Chorismate biosynthesis in Salegentibacter holothuriorum

Class: Metabolic intermediate biosynthesis. Proteins placed by automatic annotation (unreviewed entries).

Sub-pathway: chorismate from D-erythrose 4-phosphate and phosphoenolpyruvate
Step 3 of 7: 3-dehydroquinate dehydratase (EC 4.2.1.10). Genes: aroQ (SAMN05660776_3173, A0A1T5EEN9)
  3-dehydroquinate = 3-dehydroshikimate + H2O [RHEA:21096]
Step 5 of 7: shikimate kinase (EC 2.7.1.71). Genes: aroK (SAMN05660776_2263, A0A1T5CVL7)
  shikimate + ATP = 3-phosphoshikimate + ADP + H(+) [RHEA:13121]
Step 6 of 7: 3-phosphoshikimate 1-carboxyvinyltransferase (EC 2.5.1.19). Genes: aroA (SAMN05660776_2777, A0A1T5DTB8)
  3-phosphoshikimate + phosphoenolpyruvate = 5-O-(1-carboxyvinyl)-3-phosphoshikimate + phosphate [RHEA:21256]
Step 7 of 7: chorismate synthase (EC 4.2.3.5). Genes: aroC (SAMN05660776_0414, A0A1T5ACA7)
  5-O-(1-carboxyvinyl)-3-phosphoshikimate = chorismate + phosphate [RHEA:21020]
